Pathway: Pentose and glucuronate interconversions - Desulfofundulus kuznetsovii
KEGG pathway dku00040
Organism: Desulfofundulus kuznetsovii (Prokaryotes > Bacteria > Clostridia > Desulfofundulus)
Derived from the reference map by orthology, which does not show that the pathway is active here.
Class: Metabolism > Carbohydrate metabolism

Reactions:
  UDP-glucose <=> UDP-glucuronate. UDP-glucose + H2O + 2 NAD+ <=> UDP-glucuronate + 2 NADH + 2 H+ (R00286, EC 1.1.1.22). Catalysed by UDPglucose 6-dehydrogenase: Desku_1749.
  D-Glucose 1-phosphate => UDP-glucose. UTP + D-Glucose 1-phosphate <=> Diphosphate + UDP-glucose (R00289, EC 2.7.7.9). Catalysed by UTP--glucose-1-phosphate uridylyltransferase: Desku_3368.
  D-Tagaturonate => D-Altronate. D-Altronate + NAD+ <=> D-Tagaturonate + NADH + H+ (R02555, EC 1.1.1.58). Catalysed by tagaturonate reductase: Desku_1642.
  D-Altronate => 2-Dehydro-3-deoxy-D-gluconate. D-Altronate <=> 2-Dehydro-3-deoxy-D-gluconate + H2O (R01540, EC 4.2.1.7). Catalysed by altronate hydrolase: Desku_1643; altronate dehydratase large subunit: Desku_3255.
  D-Ribulose 5-phosphate <=> D-Xylulose 5-phosphate (R01529, EC 5.1.3.1). Catalysed by ribulose-phosphate 3-epimerase: Desku_1324.
  D-Ribulose 1-phosphate <=> Glycerone phosphate + Glycolaldehyde (R12696, EC 4.1.2.17). Catalysed by L-fuculose-phosphate aldolase: Desku_2278.
